Valine, leucine and isoleucine degradation in Flammeovirga pacifica WPAGA1
Subsystem of EMBL GEMs Flammeovirga pacifica WPAGA1, a genome-scale metabolic model of Flammeovirga pacifica WPAGA1. It holds 5 reactions and 2 genes.
The model file names no subsystems; reactions are grouped by the subsystem or pathway that their identifiers have in BiGG, VMH, KEGG or MetaCyc, so a group may be only a fragment of its pathway.

reaction | equation | compartment | EC | gene rule | PMID
ECOAH12: 3-hydroxyacyl-CoA dehydratase (3-hydroxyisobutyryl-CoA) (mitochondria) | H2O + 2-Methylprop-2-enoyl-CoA -> (S)-3-Hydroxyisobutyryl-CoA | cytosol | 4.2.1.17 | - | -
ECOAH9ir: 2 Methylprop 2 enoyl CoA  2 Methylbut 2 enoyl CoA | H2O + Trans-2-Methylbut-2-enoyl-CoA <-> (S)-3-Hydroxy-2-methylbutyryl-CoA | cytosol | 4.2.1.17 | - | -
HACD9: 3 hydroxyacyl CoA dehydrogenase  2 Methylacetoacetyl CoA | NAD+ + (S)-3-Hydroxy-2-methylbutyryl-CoA <-> H+ + NADH + 2-Methyl-3-acetoacetyl-CoA | cytosol | 1.1.1.35 | WP_044224150.1 | -
MACCOAT: 2-Methylacetyl-CoA thiolase | CoA + 2-Methyl-3-acetoacetyl-CoA -> Acetyl-CoA + Propanoyl-CoA | cytosol | 2.3.1.9 | WP_044224153.1 | -
OIVD3: 2-oxoisovalerate dehydrogenase (acylating; 3-methyl-2-oxopentanoate) | (S)-3-Methyl-2-oxopentanoate + CoA + NAD+ -> CO2 + NADH + 2-Methylbutanoyl-CoA | cytosol | 1.2.1.25 | - | -